Pyridoxal 5'-phosphate salvage in Modestobacter versicolor

Class: Cofactor metabolism. Proteins placed by automatic annotation (unreviewed entries).

Sub-pathway: pyridoxal 5'-phosphate from pyridoxine 5'-phosphate
Step 1 of 1: pyridoxal 5'-phosphate synthase (EC 1.4.3.5). Genes: pdxH (DMO24_00030, A0A323VH97)
  pyridoxine 5'-phosphate + O2 = pyridoxal 5'-phosphate + H2O2 [RHEA:15149]
  pyridoxamine 5'-phosphate + O2 + H2O = pyridoxal 5'-phosphate + H2O2 + NH4(+) [RHEA:15817]
